Pathway: Thiamine metabolism - Bacillus aerophilus
KEGG pathway baer00730
Organism: Bacillus aerophilus (Prokaryotes > Bacteria > Bacilli > Bacillus)
The steps and any description are KEGG's general ones. This genome's genes are matched to them by orthology.
Class: Metabolism > Metabolism of cofactors and vitamins

## Thiamine biosynthesis, prokaryotes, AIR (+ DXP/glycine) => TMP/TPP (module M00895, complete in this genome)
Step 1: Sulfur-carrier protein => Adenylyl-[sulfur-carrier protein]. Sulfur-carrier protein + ATP <=> Adenylyl-[sulfur-carrier protein] + Diphosphate (R07459, EC 2.7.7.73). Catalysed by sulfur carrier protein ThiS adenylyltransferase: BAE_13425.
Step 2: Adenylyl-[sulfur-carrier protein] => Thiocarboxy-[sulfur-carrier protein]. [Enzyme]-S-sulfanylcysteine + Adenylyl-[sulfur-carrier protein] + Reduced acceptor <=> AMP + Thiocarboxy-[sulfur-carrier protein] + [Enzyme]-cysteine + Acceptor (R07461, EC 2.8.1.4). Catalysed by tRNA uracil 4-sulfurtransferase: BAE_01500.
Step 3: New starting compound: Glycine => Iminoglycine. Glycine + Oxygen <=> Iminoglycine + Hydrogen peroxide (R07463, EC 1.4.3.19). Catalysed by glycine oxidase: thiO (BAE_13410).
Step 4: 1-Deoxy-D-xylulose 5-phosphate + Iminoglycine + Thiocarboxy-[sulfur-carrier protein] => 2-[(2R,5Z)-2-Carboxy-4-methylthiazol-5(2H)-ylidene]ethyl phosphate. 1-Deoxy-D-xylulose 5-phosphate + Iminoglycine + Thiocarboxy-[sulfur-carrier protein] <=> 2-[(2R,5Z)-2-Carboxy-4-methylthiazol-5(2H)-ylidene]ethyl phosphate + Sulfur-carrier protein + 2 H2O (R10247, EC 2.8.1.10). Catalysed by thiazole synthase: BAE_13420.
Step 5: 2-[(2R,5Z)-2-Carboxy-4-methylthiazol-5(2H)-ylidene]ethyl phosphate <=> 2-(2-Carboxy-4-methylthiazol-5-yl)ethyl phosphate (R09977, EC 5.3.99.10). Catalysed by thiazole tautomerase (transcriptional regulator TenI): BAE_13405.
Step 6: New starting compound: Aminoimidazole ribotide => 4-Amino-2-methyl-5-(phosphooxymethyl)pyrimidine. Aminoimidazole ribotide + S-Adenosyl-L-methionine <=> 4-Amino-2-methyl-5-(phosphooxymethyl)pyrimidine + 5'-Deoxyadenosine + L-Methionine + Formate + CO (R03472, EC 4.1.99.17). Catalysed by phosphomethylpyrimidine synthase: BAE_00600.
Step 7: 4-Amino-2-methyl-5-(phosphooxymethyl)pyrimidine => 4-Amino-5-hydroxymethyl-2-methylpyrimidine diphosphate. ATP + 4-Amino-2-methyl-5-(phosphooxymethyl)pyrimidine <=> ADP + 4-Amino-5-hydroxymethyl-2-methylpyrimidine diphosphate (R04509, EC 2.7.4.7). Catalysed by hydroxymethylpyrimidine/phosphomethylpyrimidine kinase: thiD (BAE_13430).
Step 8: 4-Amino-5-hydroxymethyl-2-methylpyrimidine diphosphate + 2-(2-Carboxy-4-methylthiazol-5-yl)ethyl phosphate => Thiamin monophosphate. 4-Amino-5-hydroxymethyl-2-methylpyrimidine diphosphate + 2-(2-Carboxy-4-methylthiazol-5-yl)ethyl phosphate <=> Thiamin monophosphate + Diphosphate + CO2 (R10712, EC 2.5.1.3). Catalysed by thiamine-phosphate pyrophosphorylase: BAE_06255.
Step 9: Thiamin monophosphate => Thiamin diphosphate. ATP + Thiamin monophosphate <=> ADP + Thiamin diphosphate (R00617, EC 2.7.4.16). Catalysed by thiamine-monophosphate kinase: BAE_10525.

## Thiamine salvage pathway, HMP/HET => TMP (module M00899, complete in this genome)
Step 1: 5-(2-Hydroxyethyl)-4-methylthiazole => 4-Methyl-5-(2-phosphooxyethyl)thiazole. ATP + 5-(2-Hydroxyethyl)-4-methylthiazole <=> ADP + 4-Methyl-5-(2-phosphooxyethyl)thiazole (R04448, EC 2.7.1.50). Catalysed by hydroxyethylthiazole kinase: BAE_06260.
Step 2: New starting compound: 4-Amino-5-hydroxymethyl-2-methylpyrimidine => 4-Amino-2-methyl-5-(phosphooxymethyl)pyrimidine. ATP + 4-Amino-5-hydroxymethyl-2-methylpyrimidine <=> ADP + 4-Amino-2-methyl-5-(phosphooxymethyl)pyrimidine (R03471, EC 2.7.1.49). Catalysed by hydroxymethylpyrimidine/phosphomethylpyrimidine kinase: thiD.
Step 3: 4-Amino-2-methyl-5-(phosphooxymethyl)pyrimidine => 4-Amino-5-hydroxymethyl-2-methylpyrimidine diphosphate. Reaction R04509 (thiD), as in step 7 of module M00895.
Step 4: 4-Amino-5-hydroxymethyl-2-methylpyrimidine diphosphate + 4-Methyl-5-(2-phosphooxyethyl)thiazole => Thiamin monophosphate. 4-Amino-5-hydroxymethyl-2-methylpyrimidine diphosphate + 4-Methyl-5-(2-phosphooxyethyl)thiazole <=> Diphosphate + Thiamin monophosphate (R03223, EC 2.5.1.3). Catalysed by thiamine-phosphate pyrophosphorylase: BAE_06255.

## Further reactions
Thiamin monophosphate => Thiamine. Thiamin monophosphate + H2O <=> Thiamine + Orthophosphate (R02135, EC 3.1.3.1, 3.1.3.100). Catalysed by alkaline phosphatase: BAE_12335; ribosome biogenesis GTPase / thiamine phosphate phosphatase: rsgA (BAE_15280).
Thiamine => Thiamin diphosphate. ATP + Thiamine <=> AMP + Thiamin diphosphate (R00619, EC 2.7.6.2). Catalysed by thiamine pyrophosphokinase: BAE_15290.
Thiamin diphosphate => Thiamin monophosphate. Thiamin diphosphate + H2O <=> Thiamin monophosphate + Orthophosphate (R00615, EC 3.6.1.-). Catalysed by ribosome biogenesis GTPase / thiamine phosphate phosphatase: rsgA.
Thiamin diphosphate => Thiamin triphosphate. Thiamin diphosphate + ADP <=> Thiamin triphosphate + AMP (R11319, EC 2.7.4.3). Catalysed by adenylate kinase: BAE_08375.
Thiamine => 4-Amino-5-hydroxymethyl-2-methylpyrimidine + 5-(2-Hydroxyethyl)-4-methylthiazole. Thiamine + H2O <=> 4-Amino-5-hydroxymethyl-2-methylpyrimidine + 5-(2-Hydroxyethyl)-4-methylthiazole + H+ (R02133, EC 3.5.99.2). Catalysed by thiaminase (transcriptional activator TenA): tenA (BAE_06685), tenA (BAE_13400).
4-Amino-5-aminomethyl-2-methylpyrimidine => 4-Amino-5-hydroxymethyl-2-methylpyrimidine. 4-Amino-5-aminomethyl-2-methylpyrimidine + H2O <=> 4-Amino-5-hydroxymethyl-2-methylpyrimidine + Ammonia (R09993, EC 3.5.99.2). Catalysed by thiaminase (transcriptional activator TenA): tenA.
D-Glyceraldehyde 3-phosphate + Pyruvate => 1-Deoxy-D-xylulose 5-phosphate. Pyruvate + D-Glyceraldehyde 3-phosphate <=> 1-Deoxy-D-xylulose 5-phosphate + CO2 (R05636, EC 2.2.1.7). Catalysed by 1-deoxy-D-xylulose-5-phosphate synthase: BAE_18700.
[Enzyme]-cysteine + L-Cysteine => [Enzyme]-S-sulfanylcysteine. [Enzyme]-cysteine + L-Cysteine <=> [Enzyme]-S-sulfanylcysteine + L-Alanine (R07460, EC 2.8.1.7). Catalysed by cysteine desulfurase: BAE_00460, BAE_00635, BAE_01505.

## Modules complete in this genome
Thiamine salvage pathway, HMP/HET => TMP (M00899)
Thiamine biosynthesis, prokaryotes, AIR (+ DXP/glycine) => TMP/TPP (M00895)
